Organism: Oryza longistaminata
Source: PlantRegMap
Method: promoter scan with the factor's binding motif, no further support

Genes with the motif in their promoter (897):
KN538727.1_FG009, KN538833.1_FG046, KN538699.1_FG089, KN539445.1_FG009, KN541380.1_FG002, KN538955.1_FG023, KN539754.1_FG006, KN539400.1_FG015, AMDW01039775.1_FG001, KN538896.1_FG014, KN539104.1_FG009, KN538806.1_FG003, KN542009.1_FG003, KN541946.1_FG001, AMDW01126071.1_FG001, KN540429.1_FG005, KN538828.1_FG004, KN540909.1_FG005, KN540032.1_FG006, KN541953.1_FG001, KN539697.1_FG006, KN540097.1_FG001, KN538706.1_FG057, KN539277.1_FG014, KN539109.1_FG007,
KN540279.1_FG002, KN538714.1_FG008, KN538694.1_FG062, KN546133.1_FG001, KN545237.1_FG001, KN539480.1_FG009, KN542190.1_FG003, KN538774.1_FG004, KN538787.1_FG004, KN538905.1_FG019, KN539008.1_FG001, KN547287.1_FG001, KN540916.1_FG003, KN539290.1_FG008, KN539724.1_FG005, KN538836.1_FG002, KN538837.1_FG043, KN538712.1_FG068, KN539466.1_FG003, KN539063.1_FG004, KN539694.1_FG001, KN538697.1_FG077, KN539813.1_FG006, KN538824.1_FG006, KN540666.1_FG006,
KN539195.1_FG011, KN540407.1_FG001, KN539298.1_FG009, KN538852.1_FG042, KN538802.1_FG009, KN539921.1_FG003, KN541873.1_FG002, KN541956.1_FG001, KN540549.1_FG002, KN542765.1_FG001, KN539017.1_FG008, KN539823.1_FG004, AMDW01035657.1_FG001, KN539001.1_FG013, KN538777.1_FG022, KN541863.1_FG003, KN538865.1_FG001, KN538961.1_FG007, KN539577.1_FG004, KN544369.1_FG001, KN538841.1_FG008, KN538792.1_FG004, AMDW01040759.1_FG001, KN541105.1_FG004, KN540417.1_FG006,
KN539262.1_FG002, KN538817.1_FG005, KN539141.1_FG009, KN540516.1_FG004, KN543161.1_FG001, AMDW01040827.1_FG001, KN538947.1_FG014, KN540426.1_FG001, KN541107.1_FG001, KN540462.1_FG001, KN539989.1_FG005, KN540168.1_FG002, KN539095.1_FG001, AMDW01040860.1_FG001, AMDW01018663.1_FG001, KN538778.1_FG032, KN545334.1_FG001, KN539117.1_FG014, KN539267.1_FG003, KN540003.1_FG001, KN543080.1_FG003, KN539198.1_FG005, KN539465.1_FG015, KN543109.1_FG001, KN539041.1_FG012,
KN539015.1_FG005, KN540705.1_FG004, KN538793.1_FG015, KN539400.1_FG003, KN538928.1_FG002, KN544006.1_FG001, KN539185.1_FG002, KN543055.1_FG002, KN539162.1_FG007, KN539272.1_FG012, KN539194.1_FG015, KN540345.1_FG006, KN539708.1_FG007, KN538913.1_FG008, KN545196.1_FG001, KN538821.1_FG027, KN540909.1_FG007, KN538717.1_FG089, KN542954.1_FG001, KN539392.1_FG009, KN541947.1_FG001, KN539372.1_FG004, KN539135.1_FG001, KN539054.1_FG003, KN538829.1_FG011,
KN539002.1_FG001, KN538792.1_FG002, KN539454.1_FG007, KN539359.1_FG015, KN538882.1_FG021, KN541322.1_FG001, KN538777.1_FG013, KN539159.1_FG012, KN538709.1_FG011, KN539897.1_FG003, KN539908.1_FG002, KN538818.1_FG002, KN542973.1_FG002, KN538688.1_FG038, KN539277.1_FG004, KN539390.1_FG003, KN541210.1_FG004, KN539003.1_FG019, KN538844.1_FG001, KN539735.1_FG004, KN539002.1_FG007, KN539206.1_FG002, KN538757.1_FG052, KN538945.1_FG001, KN538687.1_FG155,
KN538699.1_FG087, KN538730.1_FG025, KN539283.1_FG001, KN540241.1_FG006, KN538873.1_FG016, KN540363.1_FG001, KN538691.1_FG048, KN539520.1_FG005, KN538688.1_FG176, KN540800.1_FG005, KN539575.1_FG015, KN538700.1_FG037, KN539114.1_FG005, KN540372.1_FG003, KN538698.1_FG080, KN539117.1_FG016, KN542872.1_FG002, KN539765.1_FG001, KN538697.1_FG047, KN538835.1_FG037, KN539276.1_FG017, KN539399.1_FG012, AMDW01038209.1_FG001, KN543731.1_FG001, KN538838.1_FG057,
KN538959.1_FG016, KN538780.1_FG054, KN538841.1_FG019, KN539715.1_FG006, KN539652.1_FG001, KN538895.1_FG002, KN539015.1_FG013, KN538970.1_FG008, KN541179.1_FG001, KN541927.1_FG001, KN539961.1_FG001, KN540260.1_FG002, KN540407.1_FG002, KN539815.1_FG003, KN539829.1_FG002, KN538691.1_FG045, KN539660.1_FG001, KN543388.1_FG001, KN539005.1_FG015, KN540279.1_FG005, KN539619.1_FG001, KN539355.1_FG011, KN540210.1_FG002, AMDW01040899.1_FG001, AMDW01039471.1_FG001,
KN538868.1_FG018, KN538754.1_FG026, KN539618.1_FG005, KN539844.1_FG007, KN539116.1_FG001, AMDW01034270.1_FG001, KN539806.1_FG001, KN539491.1_FG011, KN542705.1_FG002, KN543328.1_FG002, KN540104.1_FG001, KN538781.1_FG051, KN539195.1_FG010, KN539012.1_FG006, KN539315.1_FG001, KN539264.1_FG008, KN538735.1_FG018, KN540568.1_FG003, KN538744.1_FG002, KN539041.1_FG003, KN539327.1_FG009, KN538905.1_FG012, KN539925.1_FG003, KN539605.1_FG006, KN539022.1_FG002,
KN538690.1_FG030, KN538702.1_FG068, KN539144.1_FG008, KN539397.1_FG002, KN539622.1_FG004, KN539198.1_FG011, KN539305.1_FG001, KN539946.1_FG001, KN540220.1_FG003, KN540068.1_FG001, KN542598.1_FG001, KN538847.1_FG014, KN538922.1_FG011, KN539925.1_FG009, KN540717.1_FG003, KN540837.1_FG001, KN538682.1_FG010, KN538880.1_FG002, KN539286.1_FG005, KN538751.1_FG006, KN541166.1_FG005, KN539177.1_FG007, KN538920.1_FG011, KN539513.1_FG001, KN540184.1_FG008,
KN542084.1_FG001, KN539276.1_FG007, KN539292.1_FG001, KN539443.1_FG009, KN538840.1_FG027, KN538687.1_FG098, KN539006.1_FG007, KN539415.1_FG012, KN540136.1_FG001, KN541438.1_FG005, KN538688.1_FG064, KN539067.1_FG006, KN539848.1_FG006, KN539043.1_FG001, KN539776.1_FG005, KN538969.1_FG016, KN539644.1_FG005, KN539686.1_FG004, KN540175.1_FG003, KN539566.1_FG001, KN539087.1_FG001, KN539780.1_FG001, KN538736.1_FG049, KN539308.1_FG011, KN539804.1_FG002,
KN538820.1_FG006, KN539680.1_FG003, KN538948.1_FG007, KN539335.1_FG005, KN539350.1_FG006, KN539227.1_FG004, KN539584.1_FG008, KN539278.1_FG008, KN539267.1_FG012, KN541078.1_FG001, KN538984.1_FG011, KN539968.1_FG006, KN539177.1_FG001, KN539183.1_FG007, AMDW01038640.1_FG001, KN539355.1_FG012, KN538687.1_FG067, KN542401.1_FG002, KN538758.1_FG020, KN538803.1_FG040, KN539905.1_FG002, KN539063.1_FG012, KN538709.1_FG100, KN538994.1_FG010, KN539569.1_FG001,
KN542976.1_FG002, KN538760.1_FG005, KN539846.1_FG006, KN541188.1_FG003, KN538834.1_FG009, KN538891.1_FG002, KN538694.1_FG036, KN539681.1_FG009, KN542822.1_FG001, KN540754.1_FG001, KN539210.1_FG003, KN540133.1_FG003, KN539817.1_FG001, KN539010.1_FG004, KN538839.1_FG005, KN539991.1_FG007, KN538705.1_FG003, KN538693.1_FG010, KN539455.1_FG007, KN538901.1_FG018, KN539690.1_FG003, KN541566.1_FG003, KN538997.1_FG005, KN538747.1_FG006, KN539991.1_FG010,
AMDW01040656.1_FG001, KN538754.1_FG025, KN539865.1_FG006, KN539882.1_FG008, KN543986.1_FG001, KN538761.1_FG006, KN539408.1_FG002, KN539646.1_FG005, KN538751.1_FG061, KN539265.1_FG002, KN542710.1_FG001, KN539918.1_FG001, KN539222.1_FG011, KN541685.1_FG002, KN539191.1_FG004, KN538733.1_FG059, KN538804.1_FG037, KN539018.1_FG015, KN539268.1_FG009, KN539144.1_FG003, KN540818.1_FG002, KN539549.1_FG008, KN538703.1_FG092, KN538687.1_FG103, KN539371.1_FG010,
KN538818.1_FG010, KN539850.1_FG002, KN539247.1_FG003, KN538732.1_FG036, KN539227.1_FG006, KN539594.1_FG011, KN538752.1_FG004, KN540920.1_FG002, KN538681.1_FG100, KN538728.1_FG032, KN539723.1_FG003, KN538817.1_FG008, KN539823.1_FG003, AMDW01040838.1_FG001, KN539895.1_FG010, KN538720.1_FG035, KN539495.1_FG006, KN538886.1_FG004, KN542497.1_FG001, KN543233.1_FG001, KN539565.1_FG009, KN543080.1_FG001, KN540551.1_FG005, KN543079.1_FG002, KN540776.1_FG003,
KN539205.1_FG018, KN539015.1_FG017, KN539626.1_FG005, KN538799.1_FG008, KN539174.1_FG005, KN541091.1_FG003, KN539381.1_FG005, KN542499.1_FG002, KN538895.1_FG031, KN539826.1_FG001, KN540727.1_FG001, KN538840.1_FG036, KN538758.1_FG004, KN538726.1_FG090, KN538799.1_FG033, KN539822.1_FG010, KN541002.1_FG003, KN538869.1_FG031, KN538982.1_FG004, KN538966.1_FG017, KN544259.1_FG002, KN539844.1_FG002, KN538726.1_FG038, KN539600.1_FG007, AMDW01039581.1_FG001,
KN543472.1_FG001, KN542885.1_FG001, KN538756.1_FG004, KN539950.1_FG004, KN541861.1_FG002, KN540020.1_FG001, KN538943.1_FG001, KN538808.1_FG039, KN539083.1_FG010, KN539880.1_FG005, KN542198.1_FG002, KN543874.1_FG001, KN539326.1_FG007, KN545305.1_FG001, KN538690.1_FG038, KN538928.1_FG011, KN538860.1_FG019, KN538821.1_FG050, KN539113.1_FG003, KN538691.1_FG059, KN539551.1_FG001, KN539541.1_FG003, KN539842.1_FG006, KN538783.1_FG031, KN538788.1_FG021,
KN539342.1_FG005, KN541283.1_FG001, KN538912.1_FG013, KN539162.1_FG010, KN539957.1_FG007, KN541320.1_FG002, KN539179.1_FG010, KN542391.1_FG001, KN542841.1_FG001, KN538727.1_FG015, KN538832.1_FG012, KN539003.1_FG016, KN540040.1_FG003, KN539131.1_FG005, KN539201.1_FG012, KN543622.1_FG001, KN538688.1_FG112, KN540033.1_FG005, KN538699.1_FG085, KN540774.1_FG004, KN538872.1_FG004, KN541662.1_FG003, KN540164.1_FG002, KN540697.1_FG006, KN539860.1_FG001,
KN538743.1_FG045, KN539237.1_FG007, KN538795.1_FG011, KN539735.1_FG009, KN538899.1_FG011, KN539587.1_FG003, KN546574.1_FG001, KN542700.1_FG001, KN541276.1_FG002, KN540351.1_FG006, KN538874.1_FG017, KN538869.1_FG005, KN541921.1_FG002, KN540544.1_FG003, AMDW01033536.1_FG001, KN539214.1_FG010, KN540151.1_FG003, KN540043.1_FG003, KN538721.1_FG094, AMDW01082697.1_FG001, KN539195.1_FG013, KN539036.1_FG001, KN538942.1_FG014, KN540408.1_FG006, KN539117.1_FG010,
KN538713.1_FG099, KN538820.1_FG010, KN538904.1_FG001, KN538999.1_FG009, KN539356.1_FG001, KN538719.1_FG048, KN541008.1_FG002, KN539170.1_FG007, KN539857.1_FG003, KN539183.1_FG013, KN542665.1_FG002, KN538839.1_FG007, KN539426.1_FG006, KN538802.1_FG026, KN539921.1_FG004, KN539884.1_FG005, KN540345.1_FG007, KN539098.1_FG016, KN539542.1_FG004, KN542756.1_FG001, KN542184.1_FG002, KN538686.1_FG085, KN539568.1_FG002, KN540930.1_FG003, KN538769.1_FG009,
KN538700.1_FG044, KN539584.1_FG002, KN538970.1_FG012, KN542705.1_FG003, KN539631.1_FG012, KN539191.1_FG001, KN539205.1_FG020, KN539371.1_FG004, KN539167.1_FG002, KN539538.1_FG003, KN539150.1_FG006, KN539969.1_FG006, KN539373.1_FG007, KN541847.1_FG001, KN538683.1_FG081, KN540914.1_FG001, KN538758.1_FG013, KN541886.1_FG001, KN538841.1_FG004, KN539427.1_FG006, KN538835.1_FG002, KN538985.1_FG004, KN540754.1_FG003, KN539643.1_FG003, KN541868.1_FG002,
KN539046.1_FG014, KN539957.1_FG009, KN539979.1_FG003, KN541188.1_FG004, KN538952.1_FG002, KN538958.1_FG015, KN539434.1_FG007, KN541642.1_FG001, KN540344.1_FG001, KN543627.1_FG001, KN539146.1_FG002, KN544255.1_FG001, KN539225.1_FG006, KN538701.1_FG038, KN540566.1_FG002, KN541059.1_FG002, KN539652.1_FG002, KN540773.1_FG002, KN540959.1_FG001, KN539885.1_FG011, KN540018.1_FG002, KN538743.1_FG015, KN539829.1_FG001, KN538913.1_FG012, KN540372.1_FG005,
KN538794.1_FG033, KN539386.1_FG004, KN539611.1_FG005, KN539371.1_FG003, KN541901.1_FG003, KN541823.1_FG001, KN538916.1_FG002, KN539114.1_FG022, KN540867.1_FG003, KN539098.1_FG005, KN538726.1_FG009, KN538859.1_FG002, KN541246.1_FG003, KN538861.1_FG012, KN539364.1_FG001, KN542010.1_FG003, KN539038.1_FG012, KN538692.1_FG004, KN539363.1_FG006, KN538818.1_FG013, KN540291.1_FG005, KN538705.1_FG061, KN540076.1_FG006, KN538904.1_FG004, KN538869.1_FG002,
KN539034.1_FG020, KN538863.1_FG001, KN538895.1_FG037, KN538721.1_FG002, KN540755.1_FG002, KN539396.1_FG004, KN540843.1_FG002, KN539106.1_FG002, KN539065.1_FG010, KN542677.1_FG001, KN539161.1_FG003, KN539532.1_FG012, KN539339.1_FG004, KN539124.1_FG006, KN539949.1_FG002, KN538794.1_FG045, KN540968.1_FG003, KN538703.1_FG009, KN540478.1_FG002, KN541930.1_FG002, KN541474.1_FG001, KN545980.1_FG001, KN540576.1_FG001, KN538968.1_FG007, KN539362.1_FG005,
KN539477.1_FG013, KN538733.1_FG016, KN541893.1_FG001, KN538699.1_FG014, KN539958.1_FG006, KN538754.1_FG021, KN538898.1_FG022, KN539119.1_FG012, KN541731.1_FG004, KN540001.1_FG004, KN539632.1_FG004, KN539875.1_FG003, KN544648.1_FG001, KN538809.1_FG041, AMDW01069324.1_FG001, KN539356.1_FG005, KN538933.1_FG015, KN538708.1_FG008, KN538870.1_FG020, KN539604.1_FG007, KN539905.1_FG008, KN541105.1_FG001, KN540185.1_FG001, AMDW01039634.1_FG001, KN548697.1_FG001,
KN539725.1_FG007, KN538697.1_FG046, KN542173.1_FG002, KN539612.1_FG005, KN539666.1_FG007, KN539532.1_FG006, KN544697.1_FG001, KN540039.1_FG002, KN541987.1_FG001, KN542177.1_FG002, AMDW01040454.1_FG001, KN538688.1_FG190, KN541553.1_FG003, KN540553.1_FG002, KN539487.1_FG007, KN539059.1_FG004, KN538926.1_FG003, KN538738.1_FG003, KN539587.1_FG001, KN540654.1_FG001, KN538894.1_FG060, KN538806.1_FG020, KN542011.1_FG001, KN539019.1_FG016, KN539759.1_FG009,
KN539721.1_FG003, KN540490.1_FG001, KN538852.1_FG007, KN539254.1_FG005, KN541029.1_FG003, KN538836.1_FG004, KN538807.1_FG050, KN539045.1_FG005, KN539120.1_FG006, KN541034.1_FG003, KN538688.1_FG178, KN540043.1_FG007, KN541315.1_FG001, KN538912.1_FG009, KN539227.1_FG018, KN541974.1_FG002, KN540368.1_FG004, KN539393.1_FG014, KN543312.1_FG001, KN539018.1_FG012, AMDW01032704.1_FG001, KN539362.1_FG010, AMDW01029772.1_FG001, KN539385.1_FG003, KN538856.1_FG010,
KN542226.1_FG002, KN538986.1_FG014, KN544553.1_FG001, KN542445.1_FG001, KN542613.1_FG002, AMDW01036526.1_FG001, KN539208.1_FG001, KN538915.1_FG006, KN538765.1_FG054, KN538904.1_FG017, KN539060.1_FG010, KN542442.1_FG001, KN539172.1_FG001, KN539261.1_FG003, KN539865.1_FG011, KN540032.1_FG001, KN541554.1_FG002, KN538770.1_FG043, KN538701.1_FG009, KN540581.1_FG002, KN539928.1_FG007, KN539120.1_FG001, AMDW01061346.1_FG001, KN541822.1_FG001, KN540444.1_FG001,
KN539027.1_FG015, KN540578.1_FG001, KN541575.1_FG001, KN541952.1_FG003, KN539905.1_FG004, KN538700.1_FG040, KN538971.1_FG012, KN538922.1_FG009, KN539575.1_FG014, KN539440.1_FG005, KN543787.1_FG001, KN539158.1_FG010, KN539210.1_FG006, KN540540.1_FG001, KN539451.1_FG011, KN539246.1_FG005, KN539331.1_FG003, KN538959.1_FG009, KN539630.1_FG007, KN540354.1_FG001, KN539830.1_FG008, KN538691.1_FG151, KN539837.1_FG004, AMDW01070458.1_FG001, KN541834.1_FG003,
KN539893.1_FG002, KN543775.1_FG001, KN539773.1_FG005, KN544352.1_FG001, KN542430.1_FG001, KN538682.1_FG003, KN539105.1_FG013, KN538841.1_FG003, KN538742.1_FG055, KN540156.1_FG001, KN538951.1_FG006, KN538787.1_FG038, KN540020.1_FG002, KN541383.1_FG001, KN538989.1_FG009, KN538788.1_FG023, KN538706.1_FG009, KN538845.1_FG008, KN540344.1_FG002, KN541604.1_FG001, KN541088.1_FG005, KN539549.1_FG001, KN539063.1_FG007, KN538701.1_FG095, KN538761.1_FG040,
KN538812.1_FG010, KN540963.1_FG005, KN539085.1_FG006, KN538891.1_FG013, KN539123.1_FG006, KN541387.1_FG004, KN538714.1_FG009, KN540603.1_FG001, KN538753.1_FG054, KN538770.1_FG045, KN539061.1_FG018, KN541729.1_FG003, KN539042.1_FG008, KN539933.1_FG003, KN540080.1_FG008, KN540165.1_FG005, KN541023.1_FG003, KN539038.1_FG004, KN540804.1_FG002, KN539290.1_FG001, KN539751.1_FG003, KN538776.1_FG038, KN538687.1_FG053, KN538729.1_FG026, KN539121.1_FG014,
KN540413.1_FG003, KN539669.1_FG001, KN538825.1_FG001, KN540466.1_FG006, KN543355.1_FG002, KN539641.1_FG003, KN538819.1_FG052, KN538967.1_FG001, KN538841.1_FG014, KN539090.1_FG010, KN538960.1_FG011, KN540980.1_FG005, KN538722.1_FG044, KN539088.1_FG011, KN539783.1_FG004, KN538681.1_FG067, KN539963.1_FG011, KN539187.1_FG001, KN539859.1_FG005, KN538738.1_FG001, KN541209.1_FG007, KN538833.1_FG021, KN538885.1_FG016, KN539355.1_FG006, KN541015.1_FG001,
KN539740.1_FG003, KN540200.1_FG004, KN538827.1_FG004, KN538689.1_FG117, KN538986.1_FG002, KN539571.1_FG004, KN539386.1_FG006, KN540088.1_FG005, KN539292.1_FG007, KN540117.1_FG001, KN540305.1_FG004, KN539100.1_FG004, KN538711.1_FG100, KN538867.1_FG017, KN538694.1_FG009, KN538862.1_FG034, KN539855.1_FG003, KN538899.1_FG014, KN538725.1_FG044, KN542800.1_FG001, KN540017.1_FG001, KN539746.1_FG001, KN538826.1_FG052, KN541066.1_FG003, KN538967.1_FG012,
AMDW01071107.1_FG001, KN538826.1_FG053, KN538708.1_FG051, AMDW01022710.1_FG001, KN540538.1_FG005, AMDW01032358.1_FG001, KN541429.1_FG005, KN539458.1_FG005, KN539362.1_FG003, KN539333.1_FG007, KN538705.1_FG009, KN539498.1_FG012, KN538715.1_FG022, KN538797.1_FG005, KN538698.1_FG012, KN541967.1_FG001, KN538700.1_FG033, KN538682.1_FG219, KN538812.1_FG048, KN542037.1_FG003, KN538685.1_FG040, KN539599.1_FG002, KN539193.1_FG003, KN538849.1_FG002, KN538681.1_FG300,
KN538681.1_FG106, KN538728.1_FG033, AMDW01039356.1_FG001, KN539781.1_FG002, KN540368.1_FG003, KN538831.1_FG023, KN539949.1_FG001, KN542843.1_FG001, KN539975.1_FG002, KN538915.1_FG001, KN539451.1_FG005, KN539345.1_FG006, KN538824.1_FG017, KN538869.1_FG004, KN539473.1_FG008, KN538814.1_FG003, KN541299.1_FG003, KN538959.1_FG004, KN543018.1_FG001, KN538686.1_FG049, KN538709.1_FG054, KN540142.1_FG002, AMDW01051178.1_FG001, KN538714.1_FG037, KN540666.1_FG001,
KN539242.1_FG016, KN539839.1_FG008, KN538816.1_FG035, KN538718.1_FG016, KN539737.1_FG010, KN539909.1_FG001, KN539289.1_FG009, KN542894.1_FG002, KN539692.1_FG005, KN538968.1_FG014, KN544678.1_FG001, KN539759.1_FG001, KN539047.1_FG013, KN538866.1_FG035, KN540406.1_FG003, KN538704.1_FG015, KN539285.1_FG006, KN541611.1_FG001, KN538687.1_FG016, KN538713.1_FG022, KN538702.1_FG126, KN544484.1_FG001

Regulon: KN538815.1_FG049 targets
